AGORA2 Flavonifractor plautii ERR1022446: Urea cycle
Organism: Flavonifractor plautii ERR1022446
6 reactions and 7 genes.

reaction | equation | compartment | EC | gene rule | PMID
ACGS: N-acetylglutamate synthase | Acetyl-CoA + L-glutamate => N-acetyl-L-glutamate(2-) + CoA + H+ | cytosol | 2.3.1.1 | ERR1022446.contigs.RAST.CDS.3820 | -
ACODAr: Acetylornithine deacetylase, reversible | N(2)-acetyl-L-ornithine + H2O <=> Acetate + Ornithine | cytosol | 3.5.1.14, 3.5.1.16 | ERR1022446.contigs.RAST.CDS.1401 | -
OCBT: ornithine carbamoyltransferase | Carbamoyl phosphate + Ornithine <=> L-citrulline + H+ + phosphate | cytosol | 2.1.3.3 | ERR1022446.contigs.RAST.CDS.1400 or ERR1022446.contigs.RAST.CDS.3823 | -
AGPR: N-acetyl-g-glutamyl-phosphate reductase | 2-acetamido-5-oxopentanoate + NADP+ + phosphate <=> N-acetyl-L-gamma-glutamyl phosphate(3-) + H+ + NADPH | cytosol | 1.2.1.38 | ERR1022446.contigs.RAST.CDS.3819 | -
ARGN: Arginase | L-arginine + H2O => Ornithine + Urea | cytosol | 3.5.3.1 | ERR1022446.contigs.RAST.CDS.2598 or ERR1022446.contigs.RAST.CDS.423 | -
G5SADs: L-Glutamate 5-Semialdehyde Dehydratase (Spontaneous) | L-Glutamate 5-semialdehyde => 1-Pyrroline-5-carboxylate + H2O + H+ | cytosol | - | - | -